Organism: Acer truncatum
Source: MapMan bin assignment (PLAZA 5.0)

Genes assigned to this bin (1):
- Atru.chr13.549

MapMan bin: Protein homeostasis > proteolysis > metallopeptidase activities > M8-class metalloprotease (Leishmanolysin)
Identifier: 19.4.5.2
Parent bin: Protein homeostasis > proteolysis > metallopeptidase activities
